# RNA biosynthesis > RNA polymerase III-dependent transcription > TFIIIc transcription factor complex > component TFC1/Tau95

Organism: Lactuca sativa
Source: MapMan bin assignment (PLAZA 5.0)

Genes assigned to this bin (1):
- Lsat_1_v5_gn_8_131861

Identifier: 15.4.4.1
Parent bin: RNA biosynthesis > RNA polymerase III-dependent transcription > TFIIIc transcription factor complex
